Glycine cleavage in Sulfurimicrobium lacus skT11

Genome GCF_011764585.1 (Betaproteobacteria); 5 of 5 orthologous groups present.

- GcvP1, Glycine cleavage system protein P (pyridoxal-binding), N-terminal domain (COG0403; EC 1.4.4.2): SKTS_RS17845 (WP_173068307.1, 464 aa)
  N(6)-[(R)-lipoyl]-L-lysyl-[glycine-cleavage complex H protein] + glycine + H(+) = N(6)-[(R)-S(8)-aminomethyldihydrolipoyl]-L-lysyl-[glycine-cleavage complex H protein] + CO2
- GcvP2, Glycine cleavage system protein P (pyridoxal-binding), C-terminal domain (COG1003; EC 1.4.4.2): SKTS_RS17855 (WP_173068313.1, 481 aa)
  N(6)-[(R)-lipoyl]-L-lysyl-[glycine-cleavage complex H protein] + glycine + H(+) = N(6)-[(R)-S(8)-aminomethyldihydrolipoyl]-L-lysyl-[glycine-cleavage complex H protein] + CO2
- GcvT, Glycine cleavage system protein T (aminomethyltransferase) (COG0404; EC 2.1.2.10): SKTS_RS17835 (WP_173068303.1, 362 aa)
  N(6)-[(R)-S(8)-aminomethyldihydrolipoyl]-L-lysyl-[protein] + (6S)-5,6,7,8-tetrahydrofolate = N(6)-[(R)-dihydrolipoyl]-L-lysyl-[protein] + (6R)-5,10-methylene-5,6,7,8-tetrahydrofolate + NH4(+)
- GcvH, Glycine cleavage system protein H (lipoate-binding) (COG0509): SKTS_RS03650 (WP_173060477.1, 144 aa), SKTS_RS17840 (WP_173068305.1, 129 aa)
- Lpd, Dihydrolipoyl dehydrogenase (COG1249; EC 1.8.1.4): SKTS_RS13650 (WP_173066053.1, 568 aa)
  N(6)-[(R)-dihydrolipoyl]-L-lysyl-[protein] + NAD(+) = N(6)-[(R)-lipoyl]-L-lysyl-[protein] + NADH + H(+)
